KBase model GCF_000014005.1: Glyoxylate and dicarboxylate metabolism
Organism: Candidatus Koribacter versatilis Ellin345
8 reactions and 22 genes.
The model file names no subsystems; reactions are grouped by the subsystem or pathway that their identifiers have in BiGG, VMH, KEGG or MetaCyc, so a group may be only a fragment of its pathway.

reaction | equation | compartment | EC | gene rule | PMID
rxn02168_c0: (3R)-3-Hydroxybutanoyl-CoA hydro-lyase | (R)-3-Hydroxybutanoyl-CoA <=> H2O + Crotonyl-CoA | cytosol | 4.2.1.55 | ACID345_RS06495 and ACID345_RS07345 and ACID345_RS07370 and ACID345_RS06240 and ACID345_RS20450 and ACID345_RS20900 | -
rxn01280_c0: (R)-Glycerate:NAD+ oxidoreductase | NAD + Glycerate <=> NADH + H+ + Tartronate semialdehyde | cytosol | 1.1.1.60 | ACID345_RS09760 and ACID345_RS13390 | -
rxn01281_c0: (R)-Glycerate:NADP+ oxidoreductase | NADP + Glycerate <=> NADPH + H+ + Tartronate semialdehyde | cytosol | 1.1.1.60 | ACID345_RS09760 and ACID345_RS13390 | -
rxn00336_c0: isocitrate glyoxylate-lyase (succinate-forming) | Isocitrate <=> Succinate + Glyoxalate | cytosol | 4.1.3.1 | ACID345_RS24505 | -
rxn05734_c0: aldehyde dehydrogenase (glyoxylate, NAD) | H2O + NAD + Glyoxalate <=> NADH + 2 H+ + Oxalate | cytosol | - | ACID345_RS07110 and ACID345_RS07895 | -
rxn00006_c0: hydrogen-peroxide:hydrogen-peroxide oxidoreductase | 2 H2O2 => 2 H2O + O2 | cytosol | 1.11.1.21, 1.11.1.6 | ACID345_RS06980 | -
rxn00371_c0: Formate:NAD+ oxidoreductase | NAD + Formate => NADH + CO2 | cytosol | 1.17.1.9, 1.2.1.2 | (ACID345_RS02305 and ACID345_RS02300) or (ACID345_RS11810 and ACID345_RS11805 and ACID345_RS04465) or ACID345_RS04480 or (ACID345_RS02310 and ACID345_RS11815 and ACID345_RS04475) | -
rxn00980_c0: 2-Phosphoglycolate phosphohydrolase | H2O + 2-Phosphoglycolate => Phosphate + Glycolate | cytosol | 3.1.3.18 | ACID345_RS09140 | -

Genes: ACID345_RS06495, ACID345_RS07345, ACID345_RS07370, ACID345_RS06240, ACID345_RS20450, ACID345_RS20900, ACID345_RS09760, ACID345_RS13390, ACID345_RS24505, ACID345_RS07110, ACID345_RS07895, ACID345_RS06980, ACID345_RS02305, ACID345_RS02300, ACID345_RS11810, ACID345_RS11805, ACID345_RS04465, ACID345_RS04480, ACID345_RS02310, ACID345_RS11815, ACID345_RS04475, ACID345_RS09140